Organism: Acinetobacter beijerinckii CIP 110307. Proteins placed by automatic annotation (unreviewed entries).

Sub-pathway: N(2)-acetyl-L-ornithine from L-glutamate
Step 1 of 4: amino-acid N-acetyltransferase (EC 2.3.1.1). Genes: argA (F933_01859, N9E6Q8)
  L-glutamate + acetyl-CoA = N-acetyl-L-glutamate + CoA + H(+) [RHEA:24292]
Step 1 of 4: amino-acid N-acetyltransferase (EC 2.3.1.1); glutamate N-acetyltransferase (EC 2.3.1.35). Genes: argJ (F933_00306, N9FVP0)
  L-glutamate + acetyl-CoA = N-acetyl-L-glutamate + CoA + H(+) [RHEA:24292]
  N(2)-acetyl-L-ornithine + L-glutamate = N-acetyl-L-glutamate + L-ornithine [RHEA:15349]
Step 2 of 4: acetylglutamate kinase (EC 2.7.2.8). Genes: argB (F933_00118, N9FV19)
  N-acetyl-L-glutamate + ATP = N-acetyl-L-glutamyl 5-phosphate + ADP [RHEA:14629]
Step 3 of 4: N-acetyl-gamma-glutamyl-phosphate reductase (EC 1.2.1.38). Genes: argC (F933_01047, N9FSA9)
  N-acetyl-L-glutamate 5-semialdehyde + phosphate + NADP(+) = N-acetyl-L-glutamyl 5-phosphate + NADPH + H(+) [RHEA:21588]
Step 4 of 4: acetylornithine transaminase (EC 2.6.1.11). Genes: argD (F933_01076, N9FKN3)
  N(2)-acetyl-L-ornithine + 2-oxoglutarate = N-acetyl-L-glutamate 5-semialdehyde + L-glutamate [RHEA:18049]

Sub-pathway: carbamoyl phosphate from bicarbonate
Step 1 of 1: carbamoyl-phosphate synthase (glutamine-hydrolyzing) (EC 6.3.5.5). Genes: carA (F933_03307, N9DYG4)
  hydrogencarbonate + L-glutamine + 2 ATP + H2O = carbamoyl phosphate + L-glutamate + 2 ADP + phosphate + 2 H(+) [RHEA:18633]
  L-glutamine + H2O = L-glutamate + NH4(+) [RHEA:15889]
Step 1 of 1: carbamoyl-phosphate synthase (glutamine-hydrolyzing) (EC 6.3.5.5); carbamoyl-phosphate synthase (ammonia) (EC 6.3.4.16). Genes: carB (F933_03308, N9FEH4)
  hydrogencarbonate + L-glutamine + 2 ATP + H2O = carbamoyl phosphate + L-glutamate + 2 ADP + phosphate + 2 H(+) [RHEA:18633]
  hydrogencarbonate + NH4(+) + 2 ATP = carbamoyl phosphate + 2 ADP + phosphate + 2 H(+) [RHEA:18029]

Sub-pathway: L-arginine from L-ornithine and carbamoyl phosphate
Step 2 of 3: argininosuccinate synthase (EC 6.3.4.5). Genes: argG (F933_00497, N9ECK2)
  L-citrulline + L-aspartate + ATP = 2-(N(omega)-L-arginino)succinate + AMP + diphosphate + H(+) [RHEA:10932]
Step 3 of 3: argininosuccinate lyase (EC 4.3.2.1). Genes: argH (F933_02105, N9E823)
  2-(N(omega)-L-arginino)succinate = fumarate + L-arginine [RHEA:24020]

Pathway: L-arginine biosynthesis (amino-acid biosynthesis) in Acinetobacter beijerinckii CIP 110307.
